A KEGG organism pathway
Organism: Triticum urartu (red wild einkorn wheat) (Eukaryotes > Plants > Monocots > Grass family)
Projected from a reference pathway through KEGG orthologs, so not all of it need apply to this organism.

Reaction sequence 1 (genes listed for only part of it)
Step 1: (S)-2,3-Epoxysqualene <=> Cycloartenol (R03200, EC 5.4.99.8). Catalysed by cycloartenol synthase: 125506826, 125513501, 125514950, 125518243.
Step 2: Cycloartenol => 24-Methylidenecycloartanol. Cycloartenol + S-Adenosyl-L-methionine <=> 24-Methylidenecycloartanol + S-Adenosyl-L-homocysteine (R07481, EC 2.1.1.41). Catalysed by sterol 24-C-methyltransferase: SMT1 (125529735).
Step 3: 24-Methylidenecycloartanol => 3beta-Hydroxy-4beta,14alpha-dimethyl-9beta,19-cyclo-5alpha-ergost-24(24(1))-en-4alpha-carboxylate. 24-Methylidenecycloartanol + 6 Ferrocytochrome b5 + 3 Oxygen + 6 H+ <=> 3beta-Hydroxy-4beta,14alpha-dimethyl-9beta,19-cyclo-5alpha-ergost-24(24(1))-en-4alpha-carboxylate + 6 Ferricytochrome b5 + 4 H2O (R12377, EC 1.14.18.10). Catalysed by plant 4,4-dimethylsterol C-4alpha-methyl-monooxygenase: 125506347, 125525429, 125510783, 125512642, 125550745.
Step 4: 3beta-Hydroxy-4beta,14alpha-dimethyl-9beta,19-cyclo-5alpha-ergost-24(24(1))-en-4alpha-carboxylate => Cycloeucalenone. 3beta-Hydroxy-4beta,14alpha-dimethyl-9beta,19-cyclo-5alpha-ergost-24(24(1))-en-4alpha-carboxylate + NAD+ <=> Cycloeucalenone + NADH + CO2 + H+ (R12371, EC 1.1.1.418). Catalysed by plant 3beta-hydroxysteroid-4alpha-carboxylate 3-dehydrogenase: 125529639, 125550654.
Step 5: Cycloeucalenone => Cycloeucalenol. Reaction R12399. No gene is listed for this step.
Step 6: Cycloeucalenol <=> Obtusifoliol (R03775, EC 5.5.1.9). Catalysed by cycloeucalenol cycloisomerase: CPI1 (125550622), 125515008.
Step 7: Obtusifoliol => 4alpha-Methyl-5alpha-ergosta-8,14,24(28)-trien-3beta-ol. Obtusifoliol + 3 [Reduced NADPH---hemoprotein reductase] + 3 Oxygen <=> 4alpha-Methyl-5alpha-ergosta-8,14,24(28)-trien-3beta-ol + Formate + 3 [Oxidized NADPH---hemoprotein reductase] + 4 H2O (R05731, EC 1.14.14.154). Catalysed by sterol 14alpha-demethylase: 125506823, 125506824, 125506825, 125527673, 125529024, 125529326, 125530453, 125532590, 125532592, 125551117, 125516273, 125555410, 125540581, 125540619, 125541352, 125523155, 125524664, 125524708.
Step 8: 4alpha-Methyl-5alpha-ergosta-8,14,24(28)-trien-3beta-ol => 4alpha-Methylfecosterol. 4alpha-Methyl-5alpha-ergosta-8,14,24(28)-trien-3beta-ol + NADPH + H+ <=> 4alpha-Methylfecosterol + NADP+ (R07483, EC 1.3.1.70). Catalysed by Delta14-sterol reductase: FK (125530536).
Step 9: 4alpha-Methylfecosterol <=> 24-Methylenelophenol (R07484, EC 5.3.3.5). Catalysed by cholestenol Delta-isomerase: HYD1 (125542552), 125542686.
Step 10: 24-Methylenelophenol => 24-Ethylidenelophenol. S-Adenosyl-L-methionine + 24-Methylenelophenol <=> S-Adenosyl-L-homocysteine + 24-Ethylidenelophenol (R05776, EC 2.1.1.143). Catalysed by 24-methylenesterol C-methyltransferase: 125511364, 125512588, 125512605.
Step 11: 24-Ethylidenelophenol => 4alpha-Carboxy-stigmasta-7,24(24(1))-dien-3beta-ol. 24-Ethylidenelophenol + 6 Ferrocytochrome b5 + 3 Oxygen + 6 H+ <=> 4alpha-Carboxy-stigmasta-7,24(24(1))-dien-3beta-ol + 6 Ferricytochrome b5 + 4 H2O (R12379, EC 1.14.18.11). Catalysed by plant 4alpha-monomethylsterol monooxygenase: 125551160.
Step 12: 4alpha-Carboxy-stigmasta-7,24(24(1))-dien-3beta-ol => Avenastenone. 4alpha-Carboxy-stigmasta-7,24(24(1))-dien-3beta-ol + NAD+ <=> Avenastenone + NADH + CO2 + H+ (R12376, EC 1.1.1.418). Catalysed by plant 3beta-hydroxysteroid-4alpha-carboxylate 3-dehydrogenase: 125529639, 125550654.
Step 13: Avenastenone => Delta7-Avenasterol. Reaction R12401. No gene is listed for this step.
Step 14: Delta7-Avenasterol => 5-Dehydroavenasterol. Delta7-Avenasterol + 2 Ferrocytochrome b5 + Oxygen + 2 H+ <=> 5-Dehydroavenasterol + 2 Ferricytochrome b5 + 2 H2O (R07486, EC 1.14.19.20). Catalysed by Delta7-sterol 5-desaturase: 125542410.
Step 15: 5-Dehydroavenasterol <=> Isofucosterol (R07487, EC 1.3.1.21). Catalysed by 7-dehydrocholesterol reductase: DWF5 (125546047).
Step 16: Isofucosterol => beta-Sitosterol. Isofucosterol + NADPH + H+ <=> beta-Sitosterol + NADP+ (R07488, EC 1.3.1.-). Catalysed by Delta24-sterol reductase: DWF1 (125522815).
Step 17: From the product of step 9: 24-Methylenelophenol => 3beta-Hydroxyergosta-7,24(24(1))-dien-4alpha-carboxylate. 24-Methylenelophenol + 6 Ferrocytochrome b5 + 3 Oxygen + 6 H+ <=> 3beta-Hydroxyergosta-7,24(24(1))-dien-4alpha-carboxylate + 6 Ferricytochrome b5 + 4 H2O (R12378, EC 1.14.18.11). Catalysed by plant 4alpha-monomethylsterol monooxygenase: 125551160.
Step 18: 3beta-Hydroxyergosta-7,24(24(1))-dien-4alpha-carboxylate => Episterone. 3beta-Hydroxyergosta-7,24(24(1))-dien-4alpha-carboxylate + NAD+ <=> Episterone + NADH + CO2 + H+ (R12375, EC 1.1.1.418). Catalysed by plant 3beta-hydroxysteroid-4alpha-carboxylate 3-dehydrogenase: 125529639, 125550654.
Step 19: Episterone => Episterol. Reaction R12400. No gene is listed for this step.
Step 20: Episterol => 5-Dehydroepisterol. Episterol + 2 Ferrocytochrome b5 + Oxygen + 2 H+ <=> 5-Dehydroepisterol + 2 Ferricytochrome b5 + 2 H2O (R07491, EC 1.14.19.20). Catalysed by Delta7-sterol 5-desaturase: 125542410.
Step 21: 5-Dehydroepisterol <=> 24-Methylenecholesterol (R07492, EC 1.3.1.21). Catalysed by 7-dehydrocholesterol reductase: DWF5.
Step 22: 24-Methylenecholesterol => Campesterol. 24-Methylenecholesterol + NADPH + H+ <=> Campesterol + NADP+ (R07493, EC 1.3.1.-). Catalysed by Delta24-sterol reductase: DWF1.

Reaction sequence 2 (genes listed for only part of it)
Step 1: trans,trans-Farnesyl diphosphate => Presqualene diphosphate. 2 trans,trans-Farnesyl diphosphate <=> Diphosphate + Presqualene diphosphate (R00702, EC 2.5.1.21). Catalysed by farnesyl-diphosphate farnesyltransferase: 125511040.
Step 2: Presqualene diphosphate => Squalene. Presqualene diphosphate + NADPH + H+ <=> Diphosphate + Squalene + NADP+ (R02872, EC 2.5.1.21). Catalysed by farnesyl-diphosphate farnesyltransferase: 125511040.
Step 3: Squalene => (S)-2,3-Epoxysqualene. Squalene + Oxygen + [Reduced NADPH---hemoprotein reductase] <=> (S)-2,3-Epoxysqualene + [Oxidized NADPH---hemoprotein reductase] + H2O (R02874, EC 1.14.14.17). Catalysed by squalene monooxygenase: 125552432.
Step 4: (S)-2,3-Epoxysqualene => Lanosterol. Reaction R03199. No gene is listed for this step.
Step 5: Lanosterol => 4,4-Dimethyl-5alpha-cholesta-8,14,24-trien-3beta-ol. Lanosterol + 3 [Reduced NADPH---hemoprotein reductase] + 3 Oxygen <=> 4,4-Dimethyl-5alpha-cholesta-8,14,24-trien-3beta-ol + Formate + 3 [Oxidized NADPH---hemoprotein reductase] + 4 H2O (R05640, EC 1.14.14.154). Catalysed by sterol 14alpha-demethylase: 125506823, 125506824, 125506825, 125527673, 125529024, 125529326, 125530453, 125532590, 125532592, 125551117, 125516273, 125555410, 125540581, 125540619, 125541352, 125523155, 125524664, 125524708.
Step 6: 4,4-Dimethyl-5alpha-cholesta-8,14,24-trien-3beta-ol => 14-Demethyllanosterol. 14-Demethyllanosterol + NADP+ <=> 4,4-Dimethyl-5alpha-cholesta-8,14,24-trien-3beta-ol + NADPH + H+ (R05639, EC 1.3.1.70). Catalysed by Delta14-sterol reductase: FK.
Step 7: 14-Demethyllanosterol => 4alpha-Methylzymosterol-4-carboxylate. Reaction R07509. No gene is listed for this step.
Step 8: 4alpha-Methylzymosterol-4-carboxylate => 3-Keto-4-methylzymosterol. Reaction R07494. No gene is listed for this step.
Step 9: 3-Keto-4-methylzymosterol => 4alpha-Methylzymosterol. Reaction R07495. No gene is listed for this step.
Step 10: 4alpha-Methylzymosterol => 4alpha-Carboxy-5alpha-cholesta-8,24-dien-3beta-ol. Reaction R12403. No gene is listed for this step.
Step 11: 4alpha-Carboxy-5alpha-cholesta-8,24-dien-3beta-ol => Zymosterone. Reaction R12404. No gene is listed for this step.
Step 12: Zymosterone => Zymosterol. Reaction R12405. No gene is listed for this step.
Step 13: Zymosterol <=> 5alpha-Cholest-8-en-3beta-ol. Zymosterol + NADPH + H+ <=> 5alpha-Cholest-8-en-3beta-ol + NADP+ (R07498, EC 1.3.1.72). Catalysed by Delta24-sterol reductase: DWF1.
Step 14: 5alpha-Cholest-8-en-3beta-ol => Lathosterol. Lathosterol <=> 5alpha-Cholest-8-en-3beta-ol (R03353, EC 5.3.3.5). Catalysed by cholestenol Delta-isomerase: HYD1, 125542686.
Step 15: Lathosterol => 7-Dehydrocholesterol. Lathosterol + 2 Ferrocytochrome b5 + Oxygen + 2 H+ <=> 7-Dehydrocholesterol + 2 Ferricytochrome b5 + 2 H2O (R07215, EC 1.14.19.20). Catalysed by Delta7-sterol 5-desaturase: 125542410.
Step 16: 7-Dehydrocholesterol => Cholesterol. Cholesterol + NAD+ <=> 7-Dehydrocholesterol + NADH + H+ (R01451, EC 1.3.1.21). Catalysed by 7-dehydrocholesterol reductase: DWF5. Alternatively: Cholesterol + NADP+ <=> 7-Dehydrocholesterol + NADPH + H+ (R01456, EC 1.3.1.21). Catalysed by 7-dehydrocholesterol reductase: DWF5.

Further reactions
* Zymosterol => Fecosterol. S-Adenosyl-L-methionine + Zymosterol <=> S-Adenosyl-L-homocysteine + Fecosterol (R04427, EC 2.1.1.41). Catalysed by sterol 24-C-methyltransferase: SMT1.
* beta-Sitosterol => Stigmasterol. beta-Sitosterol + NADPH + H+ + Oxygen <=> Stigmasterol + NADP+ + 2 H2O (R07489, EC 1.14.19.41). Catalysed by sterol 22-desaturase: 125507657, 125543216.
* Episterol => 5,7,24(28)-Ergostatrienol. Episterol + 2 Ferrocytochrome b5 + Oxygen + 2 H+ <=> 5,7,24(28)-Ergostatrienol + 2 Ferricytochrome b5 + 2 H2O (R07505). Catalysed by Delta7-sterol 5-desaturase: 125542410.
* 24-Methylenecholesterol => 24-epi-Campesterol. 24-Methylenecholesterol + NADPH + H+ <=> 24-epi-Campesterol + NADP+ (R11096, EC 1.3.1.-). Catalysed by Delta24-sterol reductase: DWF1.
* 24-epi-Campesterol => Brassicasterol. 24-epi-Campesterol + NADPH + H+ + Oxygen <=> Brassicasterol + NADP+ + 2 H2O (R11097, EC 1.14.19.41). Catalysed by sterol 22-desaturase: 125507657, 125543216.
* Lanosterol <=> 24,25-Dihydrolanosterol. Lanosterol + NADPH + H+ <=> 24,25-Dihydrolanosterol + NADP+ (R03689, EC 1.3.1.72). Catalysed by Delta24-sterol reductase: DWF1.
* Lanosterol => 4,4-Dimethyl-5alpha-cholesta-8,14,24-trien-3beta-ol. Lanosterol + 6 Reduced ferredoxin + 6 H+ + 3 Oxygen <=> 4,4-Dimethyl-5alpha-cholesta-8,14,24-trien-3beta-ol + Formate + 6 Oxidized ferredoxin + 4 H2O (R12323, EC 1.14.15.36). Catalysed by sterol 14alpha-demethylase: 125506823, 125506824, 125506825, 125527673, 125529024, 125529326, 125530453, 125532590, 125532592, 125551117, 125516273, 125555410, 125540581, 125540619, 125541352, 125523155, 125524664, 125524708.
* 14-Demethyllanosterol <=> 4,4-Dimethyl-5alpha-cholesta-8-en-3beta-ol. 14-Demethyllanosterol + NADPH + H+ <=> 4,4-Dimethyl-5alpha-cholesta-8-en-3beta-ol + NADP+ (R07499, EC 1.3.1.72). Catalysed by Delta24-sterol reductase: DWF1.
* Zymosterol <=> 5alpha-Cholesta-7,24-dien-3beta-ol (R04804, EC 5.3.3.5). Catalysed by cholestenol Delta-isomerase: HYD1, 125542686.
* 7-Dehydrodesmosterol <=> 7-Dehydrocholesterol. 7-Dehydrodesmosterol + NADPH + H+ <=> 7-Dehydrocholesterol + NADP+ (R07507, EC 1.3.1.72). Catalysed by Delta24-sterol reductase: DWF1.
* Lathosterol <=> 5alpha-Cholesta-7,24-dien-3beta-ol. Lathosterol + NADP+ <=> 5alpha-Cholesta-7,24-dien-3beta-ol + NADPH + H+ (R05703, EC 1.3.1.72). Catalysed by Delta24-sterol reductase: DWF1.
* Cholesterol <=> Desmosterol. Cholesterol + NADP+ <=> Desmosterol + H+ + NADPH (R01457, EC 1.3.1.72). Catalysed by Delta24-sterol reductase: DWF1.
* Cholesterol ester => Cholesterol. Cholesterol ester + H2O <=> Cholesterol + Fatty acid (R01462, EC 3.1.1.13). Catalysed by lysosomal acid lipase/cholesteryl ester hydrolase: LOC125541621 (125541621), LIP1 (125508843); TAG lipase / steryl ester hydrolase / phospholipase A2 / LPA acyltransferase: 125544852, 125527939, 125511091.

Compounds on the reference map, across all species
Cholesterol; trans,trans-Farnesyl diphosphate; Squalene; (S)-2,3-Epoxysqualene; 7-Dehydrocholesterol; Lathosterol; Calcidiol; Calcitriol; Ergosterol; Lanosterol; beta-Sitosterol; Campesterol; Desmosterol; Cycloartenol; Obtusifoliol; Cycloeucalenol; Cholesterol ester; Presqualene diphosphate; 5alpha-Cholest-8-en-3beta-ol; Fecosterol; 4alpha-Methylzymosterol; 7-Dehydrodesmosterol; 14-Demethyllanosterol; 24,25-Dihydrolanosterol; Zymosterol; 5alpha-Cholesta-7,24-dien-3beta-ol; Ergosta-5,7,22,24(28)-tetraen-3beta-ol; Vitamin D2; Stigmasterol; Vitamin D3; Secalciferol; Brassicasterol; Isofucosterol; 24-Methylidenecycloartanol; 4,4-Dimethyl-5alpha-cholesta-8,14,24-trien-3beta-ol; 4alpha-Methyl-5alpha-ergosta-8,14,24(28)-trien-3beta-ol; 24-Methylenelophenol; 24-Ethylidenelophenol; 4alpha-Methylfecosterol; Episterol; 5-Dehydroepisterol; 24-Methylenecholesterol; Delta7-Avenasterol; 5-Dehydroavenasterol; 4alpha-Methylzymosterol-4-carboxylate; 3-Keto-4-methylzymosterol; 4,4-Dimethyl-5alpha-cholesta-8-en-3beta-ol; Calcitetrol; 24-epi-Campesterol; 4alpha-Carboxy-5alpha-cholesta-8,24-dien-3beta-ol; 3beta-Hydroxy-4beta,14alpha-dimethyl-9beta,19-cyclo-5alpha-ergost-24(24(1))-en-4alpha-carboxylate; 3beta-Hydroxyergosta-7,24(24(1))-dien-4alpha-carboxylate; 4alpha-Carboxy-stigmasta-7,24(24(1))-dien-3beta-ol; Cycloeucalenone; Episterone; Avenastenone; Zymosterone

Name of this pathway: Steroid biosynthesis - Triticum urartu (red wild einkorn wheat)
KEGG pathway tua00100
Class: Metabolism > Lipid metabolism

Modules complete in this genome
* Phytosterol biosynthesis, squalene 2,3-epoxide => campesterol/sitosterol (M00917)

Related pathways
* Terpenoid backbone biosynthesis; Brassinosteroid biosynthesis
